Organism: Photorhabdus laumondii sub laumondii TTO1, genome GCF_000196155.1 (Gammaproteobacteria); 10 of 12 orthologous groups of one pathway present.

- MenF, Isochorismate synthase (COG1169; EC 5.4.4.2): PLU_RS15305 (WP_232507868.1, 455 aa)
- MenD, 2-succinyl-5-enolpyruvyl-6-hydroxy-3-cyclohexene-1-carboxylate synthase (COG1165; EC 2.2.1.9): PLU_RS15300 (WP_011147290.1, 564 aa)
- MenH, 2-succinyl-6-hydroxy-2,4-cyclohexadiene-1-carboxylate synthase (COG0596; EC 4.2.99.20): PLU_RS00565 (WP_011144519.1, 291 aa), PLU_RS00990 (WP_011144604.1, 261 aa), PLU_RS06255 (WP_011145585.1, 268 aa), PLU_RS07725 (WP_011145829.1, 312 aa), PLU_RS07730 (WP_011145830.1, 231 aa), PLU_RS10790 (WP_011146414.1, 278 aa), PLU_RS10995 (WP_011146454.1, 299 aa), PLU_RS12090 (WP_011146664.1, 276 aa), PLU_RS13345 (WP_011146913.1, 317 aa), PLU_RS15295 (WP_011147289.1, 278 aa), PLU_RS15960 (WP_011147413.1, 263 aa), PLU_RS20195 (WP_011148203.1, 247 aa)
- MenC, O-succinylbenzoate synthase (COG1441; EC 4.2.1.113): PLU_RS15285 (WP_011147287.1, 323 aa)
- MenE/FadK, O-succinylbenzoic acid-CoA ligase (COG0318; EC 6.2.1.26): PLU_RS03765 (WP_011145130.1, 521 aa), PLU_RS03785 (WP_011145134.1, 525 aa), PLU_RS10660 (WP_011146388.1, 560 aa), PLU_RS11965 (WP_011146642.1, 461 aa), PLU_RS15280 (WP_011147286.1, 466 aa), PLU_RS15600 (WP_011147347.1, 536 aa), PLU_RS20710 (WP_011148292.1, 515 aa), PLU_RS22265 (WP_011148590.1, 528 aa)
- MenB, 1,4-dihydroxy-2-naphthoyl-CoA synthase (COG0447; EC 4.1.3.36): PLU_RS15290 (WP_011147288.1, 285 aa)
- FadM, 1,4-dihydroxy-2-naphthoyl-CoA hydrolase (COG0824; EC 3.1.2.28): PLU_RS07295 (WP_011145754.1, 134 aa), PLU_RS19170 (WP_011148002.1, 135 aa)
- MenA, 1,4-dihydroxy-2-naphthoate polyprenyltransferase (COG1575; EC 2.5.1.74): PLU_RS23640 (WP_011148829.1, 305 aa)
- Add, 6-amino-6-deoxyfutalosine deaminase (COG1816; EC 3.5.4.40): PLU_RS11740 (WP_011146598.1, 333 aa), PLU_RS13750 (WP_011146992.1, 335 aa)
- MtnN, Futalosine hydrolase (COG0775; EC 3.2.2.26): PLU_RS04515 (WP_011145271.1, 233 aa)
Not found in this genome: MqnA (COG1427), MqnD (COG2107)

Pathway or system: Menaquinone biosynthesis.
